Organism: Tumebacillus permanentifrigoris. Proteins placed by automatic annotation (unreviewed entries).

Member: preQ1 synthase (EC 1.7.1.13). Genes: queF (C7459_112115, A0A316D6J7)
  7-aminomethyl-7-carbaguanine + 2 NADP(+) = 7-cyano-7-carbaguanine + 2 NADPH + 3 H(+) [RHEA:13409]
Member: tRNA-guanosine(34) preQ1 transglycosylase (EC 2.4.2.29). Genes: tgt (C7459_11440, A0A316D618)
  7-aminomethyl-7-carbaguanine + guanosine(34) in tRNA = 7-aminomethyl-7-carbaguanosine(34) in tRNA + guanine [RHEA:24104]
Member: S-adenosylmethionine:tRNA ribosyltransferase-isomerase (EC 2.4.99.17). Genes: queA (C7459_11439, A0A316D5F2)
  7-aminomethyl-7-carbaguanosine(34) in tRNA + S-adenosyl-L-methionine = epoxyqueuosine(34) in tRNA + adenine + L-methionine + 2 H(+) [RHEA:32155]

Pathway: tRNA-queuosine biosynthesis (trna modification) in Tumebacillus permanentifrigoris.
